Organism: Promethearchaeum syntrophicum. Proteins placed by automatic annotation (unreviewed entries).

Member: beta-ribofuranosylphenol 5'-phosphate synthase (EC 2.4.2.54). Genes: DSAG12_01806 (A0A5B9D9N3)
  5-phospho-alpha-D-ribose 1-diphosphate + 4-hydroxybenzoate + H(+) = 4-(beta-D-ribofuranosyl)phenol 5'-phosphate + CO2 + diphosphate [RHEA:48556]

Pathway: 5,6,7,8-tetrahydromethanopterin biosynthesis (cofactor biosynthesis) in Promethearchaeum syntrophicum.
